Organism: Glycine max
Source: MapMan bin assignment (PLAZA 5.0)

Phosphoglycerate dehydrogenase (5):
- LOC100793819 (D-3-phosphoglycerate dehydrogenase 2, chloroplastic)
- LOC100806526 (D-3-phosphoglycerate dehydrogenase 2, chloroplastic)
- LOC100808771 (D-3-phosphoglycerate dehydrogenase 1, chloroplastic)
- LOC100817949 (D-3-phosphoglycerate dehydrogenase 2, chloroplastic)
- LOC100819264 (D-3-phosphoglycerate dehydrogenase 3, chloroplastic)

Phosphoserine aminotransferase (3):
- LOC100795286 (phosphoserine aminotransferase 2, chloroplastic)
- LOC100779355 (phosphoserine aminotransferase 1, chloroplastic)
- LOC100798600 (phosphoserine aminotransferase 1, chloroplastic)

Phosphoserine phosphatase (2):
- LOC100814193 (phosphoserine phosphatase, chloroplastic)
- LOC100789869 (phosphoserine phosphatase, chloroplastic)

MapMan bin: Amino acid metabolism > biosynthesis > serine family > non-photorespiratory serine
Identifier: 4.1.4.1
Parent bin: Amino acid metabolism > biosynthesis > serine family
Child terms with annotated genes: Amino acid metabolism > biosynthesis > serine family > non-photorespiratory serine > phosphoglycerate dehydrogenase (5); Amino acid metabolism > biosynthesis > serine family > non-photorespiratory serine > phosphoserine aminotransferase (3); Amino acid metabolism > biosynthesis > serine family > non-photorespiratory serine > phosphoserine phosphatase (2)
